Phosphatidylethanolamine biosynthesis in Danio rerio

Class: Phospholipid metabolism. Proteins placed by automatic annotation (unreviewed entries).

Sub-pathway: phosphatidylethanolamine from CDP-diacylglycerol
Step 2 of 2: phosphatidylserine decarboxylase (EC 4.1.1.65). Genes: pisd (A1A5T2)
  a 1,2-diacyl-sn-glycero-3-phospho-L-serine + H(+) = a 1,2-diacyl-sn-glycero-3-phosphoethanolamine + CO2 [RHEA:20828]

Not placed at a step:
Other members. Genes: pcyt2 (Q5XJC6), pisd (A0ACM8QBH2)
